Protein modification > S-nitrosylation
Cardamine hirsuta, MapMan bin assignment (PLAZA 5.0)

Identifier: 18.7
Parent bin: Protein modification
Child terms with annotated genes: Protein modification > S-nitrosylation > S-nitrosoglutathione reductase (GSNOR) (1); Protein modification > S-nitrosylation > protein-S-nitrosothiol reductase (TRX5) (4)

Protein modification > S-nitrosylation > S-nitrosoglutathione reductase (GSNOR) (1):
CARHR179470

Protein modification > S-nitrosylation > protein-S-nitrosothiol reductase (TRX5) (4):
CARHR036230 CARHR020260 CARHR181040 CARHR160610
